Pathway: Exopolysaccharide biosynthesis - Kushneria phosphatilytica
KEGG pathway kuy00543
Organism: Kushneria phosphatilytica (Prokaryotes > Bacteria > other Gammaproteobacteria > Kushneria)
The steps and any description are KEGG's general ones. This genome's genes are matched to them by orthology.
Class: Metabolism > Glycan biosynthesis and metabolism

Genes:
- cysE (FY550_03485): serine O-acetyltransferase [K00640; EC 2.3.1.30]
- FY550_06435: serine O-acetyltransferase [K00640; EC 2.3.1.30]
- FY550_02690: acyltransferase [K16568]
- FY550_12045: oligosaccharide biosynthesis protein Alg14 [K25903]
- FY550_12040: hypothetical protein [K25904]
